GMP biosynthesis in Owenia fusiformis

Class: Purine metabolism. Proteins placed by automatic annotation (unreviewed entries).

Other members. Genes: OFUS_LOCUS685 (A0A8J1UE13)
